MapMan bin: Coenzyme metabolism > FMN/FAD biosynthesis > FAD pyrophosphatase
Species: Amborella trichopoda
Database: MapMan bin assignment (PLAZA 5.0)
Identifier: 7.10.12
Parent bin: Coenzyme metabolism > FMN/FAD biosynthesis

Genes assigned to this bin (1):
- ATR0807G138
